Selenocompound metabolism - Peredibacter starrii
KEGG pathway psti00450
Organism: Peredibacter starrii (Prokaryotes > Bacteria > Bdellovibrionota > Peredibacter)
The steps and any description are KEGG's general ones. This genome's genes are matched to them by orthology.
Class: Metabolism > Metabolism of other amino acids

## Reactions
- L-Selenocysteine => L-Alanine + Hydrogen selenide. L-Selenocysteine + Reduced acceptor <=> Hydrogen selenide + L-Alanine + Acceptor (R03599, EC 4.4.1.16). Catalysed by cysteine desulfurase / selenocysteine lyase: SOO65_11735.
- Se-Methyl-L-selenocysteine => Methaneselenol. Se-Methyl-L-selenocysteine + H2O <=> Pyruvate + Ammonia + Methaneselenol (R09366, EC 4.4.1.1). Catalysed by cystathionine gamma-lyase: SOO65_04355.
- Selenohomocysteine => L-Selenomethionine. Selenohomocysteine + 5-Methyltetrahydropteroyltri-L-glutamate <=> L-Selenomethionine + Tetrahydropteroyltri-L-glutamate (R09365, EC 2.1.1.13). Catalysed by 5-methyltetrahydrofolate--homocysteine methyltransferase: metH (SOO65_03430).
- L-Selenomethionine => Methaneselenol. L-Selenomethionine + H2O <=> Methaneselenol + Ammonia + 2-Oxobutanoate (R04770, EC 4.4.1.1, 4.4.1.11). Catalysed by cystathionine gamma-lyase: SOO65_04355; methionine-gamma-lyase: SOO65_15605.
- L-Selenomethionine => Selenomethionyl-tRNA(Met). ATP + L-Selenomethionine + tRNA(Met) <=> AMP + Diphosphate + Selenomethionyl-tRNA(Met) (R04773, EC 6.1.1.10). Catalysed by methionyl-tRNA synthetase: metG (SOO65_06395), SOO65_07745.
- Selenite => Hydrogen selenide. Hydrogen selenide + 3 NADP+ + 3 H2O <=> Selenite + 3 NADPH + 5 H+ (R03596, EC 1.8.1.9). Catalysed by thioredoxin reductase (NADPH): SOO65_02840, trxB (SOO65_10685).
- Methylselenic acid => Methaneselenol. 2 NADPH + 2 H+ + Methylselenic acid <=> 2 NADP+ + 2 H2O + Methaneselenol (R09372, EC 1.8.1.9). Catalysed by thioredoxin reductase (NADPH): SOO65_02840, trxB.
